Organism: Cyanobium usitatum str. Tous. Proteins placed by automatic annotation (unreviewed entries).

Sub-pathway: CO(2) and NH(3) from urea (urease route)
Step 1 of 1: urease (EC 3.5.1.5). Genes: ureB (C7K55_06575, A0A2P7MWU0), ureC (C7K55_06570, A0A2P7MWU5), ureA (C7K55_06580, A0A2P7MX04)
  urea + 2 H2O + H(+) = hydrogencarbonate + 2 NH4(+) [RHEA:20557]

Pathway: urea degradation (nitrogen metabolism) in Cyanobium usitatum str. Tous.
